A KEGG organism pathway
Organism: Camelus dromedarius (Arabian camel) (Eukaryotes > Animals > Mammals > Artiodactyla)
Projected from a reference pathway through KEGG orthologs, so not all of it need apply to this organism.

Interactions and regulation (reference wiring, genes placed by orthology)
* SUGT1 activates NOD1.
* NOD1 activates ATG16L1 and RIPK2.
* ATG16L1 binds ATG5 and ATG12.
* ATG16L1 activates GABARAPL2 group (GABARAPL2, GABARAPL1, GABARAP, MAP1LC3A, MAP1LC3B).
* ATG12 activates GABARAPL2 group.
* ATG5 binds ATG12.
* ATG5 activates GABARAPL2 group.
* RIPK2 activates IKBKG.
* IKBKG binds CHUK/IKBKB.
* CHUK/IKBKB phosphorylates NFKBIA/NFKBIB.
* NFKBIA/NFKBIB dissociates from NFKB1/RELA.
* NFKB1/RELA activates IL1B, IL18, IL6, TNF, CXCL8, 105091368 [CXCL1_2_3]/116158243 [CXCL1_2_3]/116158247 [CXCL1_2_3], 105088228 [CCL2], CCL5 and 105105181 [CAMP] group (105105181 [CAMP], 105106592 [CAMP], 116158223 [CAMP], 116158224 [CAMP], 116158346 [CAMP], 116158347 [CAMP]).
* RIPK2 activates TAB1/TAB2/TAB3 and TRAF3.
* TRAF3 activates IKBKE.
* IKBKE binds TBK1 and TANK.
* IKBKE activates IRF3/IRF7 by phosphorylation.
* IRF3/IRF7 activates IFNB1 group (IFNB1, 105095932 [IFNA], 105105457 [IFNA], 105105461 [IFNA], 105105541 [IFNA]).
* TAB1/TAB2/TAB3 binds MAP3K7.
* MAP3K7 activates CHUK/IKBKB, MAPK1/MAPK3, MAPK10/MAPK8/MAPK9 and MAPK11 group (MAPK11, MAPK12, MAPK13, MAPK14) by phosphorylation.
* MAPK1/MAPK3 activates JUN by phosphorylation.
* JUN activates IL1B, IL18, IL6, TNF, CXCL8, 105091368 [CXCL1_2_3]/116158243 [CXCL1_2_3]/116158247 [CXCL1_2_3], 105088228 [CCL2], CCL5 and 105105181 [CAMP] group.
* MAPK11 group activates JUN by phosphorylation.
* MAPK10/MAPK8/MAPK9 activates JUN by phosphorylation.
* SHARPIN/RBCK1/RNF31 activates RIPK2 by ubiquitination.
* XIAP activates RIPK2 by ubiquitination.
* BIRC2/BIRC3 activates RIPK2 by ubiquitination.
* CARD6 activates RIPK2.
* TRIP6 activates RIPK2.
* CARD9 activates RIPK2.
* TRAF2/TRAF5/TRAF6 activates RIPK2.
* TNFAIP3 activates RIPK2.
* NOD2 activates MAVS.
* MAVS activates TRAF3.
* ERBIN inhibits NOD2.
* NOD2 activates RIPK2, ATG12, ATG5 and ATG16L1.
* NLRX1 inhibits MAVS.
* ATP activates P2RX7.
* CTSB activates NLRP3.
* NLRP3 binds 105089723 [PYCARD].
* 105089723 [PYCARD] binds CASP1.
* BCL2 inhibits NLRP1.
* NLRP1 binds 105089723 [PYCARD].
* 105089723 [PYCARD] activates CASP1.
* BCL2L1 inhibits NLRP1.
* NOD2 activates NLRP1.
* IRF9 binds STAT1/STAT2.
* Calcium cation activates CASR/GPRC6A.
* CASR/GPRC6A activates PLCB2 group (PLCB2, PLCB1, PLCB4, PLCB3).
* PLCB2 group activates D-myo-Inositol 1,4,5-trisphosphate.
* D-myo-Inositol 1,4,5-trisphosphate activates ITPR1/ITPR2/ITPR3.
* ITPR1/ITPR2/ITPR3 activates Calcium cation.
* Calcium cation activates NLRP3.
* RNASEL activates DHX33.
* DHX33 binds MAVS.
* MAVS activates NLRP3 by binding.
* MAVS binds MFN1/MFN2.
* NEK7 activates NLRP3.
* BRCC3 activates NLRP3.
* GPSM3 inhibits NLRP3.
* CASP8 activates CASP1.
* CASP8 binds FADD.
* 105100419 [CASP4] activates GSDMD.
* GSDMD activates NLRP3.
* TLR4 activates TICAM1 and MYD88.
* TICAM1 activates IRF3/IRF7.
* MYD88 activates IRAK4.
* IRAK4 binds TRAF6.
* IRAK4 activates IKBKG.
* NFKBIA/NFKBIB activates NFKB1/RELA by dissociation.
* NFKB1/RELA activates NLRP3.
* TRAF6 binds IKBKG.
* IFNB1 group activates IFNAR1/IFNAR2.
* IFNAR1/IFNAR2 activates JAK1 and TYK2.
* JAK1 binds TYK2.
* JAK1 activates STAT1/STAT2.
* NAMPT activates CYBB.
* CYBB binds 105104683 [CYBA].
* L-Homocysteine activates CYBB.
* RIPK1/RIPK3 activates DNM1L.
* TXNIP binds TXN/TXN2.
* TXNIP activates NLRP3.
* SUGT1 activates NLRP3.
* SUGT1 binds HSP90AB1/HSP90AA1.
* HSP90AB1/HSP90AA1 binds NLRP3.
* NLRP6 binds 105089723 [PYCARD].
* Nitric oxide inhibits NLRP3.
* MEFV binds PSTPIP1.
* MEFV inhibits 105089723 [PYCARD].
* NAIP activates NLRC4.
* NLRC4 binds 105089723 [PYCARD].
* NLRP7 binds 105089723 [PYCARD].
* NLRP12 binds 105089723 [PYCARD].
* CASP1 activates IL1B, IL18 and GSDMD.
* NLRP12 inhibits NFKB1/RELA.
* RHOA activates PKN1/PKN2.
* IFI16 inhibits AIM2.
* AIM2 binds 105089723 [PYCARD].
* TP53BP1 inhibits AIM2.
* PRKCD activates NLRC4 by phosphorylation.
* IFI16 activates STING1.
* STING1 activates TBK1.
* TBK1 activates IRF3/IRF7 and NFKB1/RELA.
* NFKB1/RELA activates IFNB1 group.
* The complex of PKN1/PKN2 + YWHAE inhibits MEFV by phosphorylation.
* MEFV binds 105089723 [PYCARD].
* IFI16 binds 105089723 [PYCARD].
* PSTPIP1 activates MEFV.

Genes
* GABARAPL2 (105084211): gamma-aminobutyric acid receptor-associated protein-like 2 isoform X1 [K08341]
* CHUK (105084316): inhibitor of nuclear factor kappa-B kinase subunit alpha isoform X1 [K04467; EC 2.7.11.10]
* CARD6 (105084323): LOW QUALITY PROTEIN: caspase recruitment domain-containing protein 6 [K12797]
* DNM1L (105084508): dynamin-1-like protein isoform X6 [K17065; EC 3.6.5.5]
* PKN2 (105084522): serine/threonine-protein kinase N2 isoform X1 [K23691; EC 2.7.11.13]
* 105084527: guanylate-binding protein 1/3/4/7 [K20899]
* 105084533: guanylate-binding protein 1/3/4/7 [K20899]
* ERBIN (105084754): erbin isoform X1 [K12796]
* NAIP (105084774): baculoviral IAP repeat-containing protein 1 isoform X1 [K12807]
* MAP1LC3A (105084948): microtubule-associated proteins 1A/1B light chain 3A [K10435]
* TRPV2 (105085080): transient receptor potential cation channel subfamily V member 2 isoform X1 [K04971]
* 105085616: guanylate-binding protein 5 [K20898]
* MFN1 (105085925): mitofusin-1 [K21356; EC 3.6.5.-]
* STAT2 (105086362): signal transducer and activator of transcription 2 [K11221]
* VDAC3 (105086434): voltage-dependent anion-selective channel protein 3 isoform X1 [K15041]
* IKBKB (105086448): inhibitor of nuclear factor kappa-B kinase subunit beta [K07209; EC 2.7.11.10]
* IFI16 (105086558): gamma-interferon-inducible protein 16 [K20914]
* AIM2 (105086559): LOW QUALITY PROTEIN: interferon-inducible protein AIM2 [K12966]
* BIRC2 (105087177): baculoviral IAP repeat-containing protein 2 [K16060]
* BIRC3 (105087178): baculoviral IAP repeat-containing protein 3 [K16060]
* PSTPIP1 (105087228): proline-serine-threonine phosphatase-interacting protein 1 [K12804]
* RIPK1 (105087344): receptor-interacting serine/threonine-protein kinase 1 isoform X1 [K02861; EC 2.7.11.1]
* TNF (105087473): tumor necrosis factor [K03156]
* RIPK2 (105087544): receptor-interacting serine/threonine-protein kinase 2 [K08846; EC 2.7.11.1]
* TYK2 (105087637): non-receptor tyrosine-protein kinase TYK2 isoform X1 [K11219; EC 2.7.10.2]
* RHOA (105087723): transforming protein RhoA [K04513]
* TXN (105087938): thioredoxin [K03671]
* YWHAE (105088124): 14-3-3 protein epsilon isoform X1 [K06630]
* 105088228: C-C motif chemokine 2 [K14624]
* GPRC6A (105088336): G-protein coupled receptor family C group 6 member A [K04622]
* TRIP6 (105088567): thyroid receptor-interacting protein 6 [K12792]
* HSP90AB1 (105088639): heat shock protein HSP 90-beta [K04079]
* STAT1 (105088783): signal transducer and activator of transcription 1-alpha/beta isoform X2 [K11220]
* ANTXR1 (105088916): anthrax toxin receptor 1 [K20909]
* BCL2 (105088999): LOW QUALITY PROTEIN: apoptosis regulator Bcl-2 [K02161]
* TBK1 (105089261): serine/threonine-protein kinase TBK1 isoform X1 [K05410; EC 2.7.11.10]
* TAB3 (105089299): TGF-beta-activated kinase 1 and MAP3K7-binding protein 3 [K12793]
* NFKB1 (105089560): nuclear factor NF-kappa-B p105 subunit isoform X1 [K02580]
* 105089723: apoptosis-associated speck-like protein containing a CARD [K12799]
* IFNAR1 (105089868): interferon alpha/beta receptor 1 isoform X1 [K05130]
* IFNAR2 (105089871): interferon alpha/beta receptor 2 [K05131]
* NLRX1 (105090145): NLR family member X1 [K12653]
* VDAC1 (105090242): voltage-dependent anion-selective channel protein 1 [K05862]
* CASR (105090302): extracellular calcium-sensing receptor [K04612]
* MAPK11 (105090355): mitogen-activated protein kinase 11 [K04441; EC 2.7.11.24]
* MAPK12 (105090356): mitogen-activated protein kinase 12 isoform X1 [K04441; EC 2.7.11.24]
* MYD88 (105090692): myeloid differentiation primary response protein MyD88 isoform X1 [K04729]
* NEK7 (105090827): serine/threonine-protein kinase Nek7 isoform X1 [K20876; EC 2.7.11.34]
* GPSM3 (105090859): G-protein-signaling modulator 3 [K15838]
* NLRP12 (105091262): NACHT, LRR and PYD domains-containing protein 12 [K20865]
* CXCL8 (105091344): interleukin-8 [K10030]
* 105091368: permeability factor 2 [K05505]
* MAPK10 (105091591): mitogen-activated protein kinase 10 isoform X4 [K04440; EC 2.7.11.24]
* TICAM1 (105091750): TIR domain-containing adapter molecule 1 [K05842]
* ANTXR2 (105091771): anthrax toxin receptor 2 isoform X3 [K20909]
* TAB1 (105091931): TGF-beta-activated kinase 1 and MAP3K7-binding protein 1 [K04403]
* TNFAIP3 (105092086): tumor necrosis factor alpha-induced protein 3 isoform X2 [K11859; EC 3.4.19.12]
* NFKBIA (105092140): NF-kappa-B inhibitor alpha [K04734]
* VDAC2 (105092440): voltage-dependent anion-selective channel protein 2 [K15040]
* MCU (105092475): calcium uniporter protein, mitochondrial isoform X1 [K20858]
* JUN (105092850): LOW QUALITY PROTEIN: transcription factor AP-1 [K04448]
* NAMPT (105093030): nicotinamide phosphoribosyltransferase [K03462; EC 2.4.2.12]
* IL1B (105093155): interleukin-1 beta [K04519]
* ITPR1 (105093156): inositol 1,4,5-trisphosphate receptor type 1 isoform X2 [K04958]
* PRKCD (105093214): protein kinase C delta type [K06068; EC 2.7.11.13]
* NFKBIB (105093305): NF-kappa-B inhibitor beta [K02581]
* TANK (105093693): TRAF family member-associated NF-kappa-B activator isoform X1 [K12650]
* IL18 (105094167): interleukin-18 isoform X1 [K05482]
* GABARAPL1 (105094216): gamma-aminobutyric acid receptor-associated protein-like 1 [K08341]
* MAPK8 (105094659): mitogen-activated protein kinase 8 isoform X1 [K04440; EC 2.7.11.24]
* IL6 (105095065): interleukin-6 [K05405]
* MAPK1 (105095214): mitogen-activated protein kinase 1 [K04371; EC 2.7.11.24]
* ATG12 (105095367): ubiquitin-like protein ATG12 isoform X1 [K08336]
* MAP3K7 (105095522): mitogen-activated protein kinase kinase kinase 7 isoform X1 [K04427; EC 2.7.11.25]
* NLRC4 (105095602): NLR family CARD domain-containing protein 4 isoform X1 [K12805]
* NOD1 (105095844): nucleotide-binding oligomerization domain-containing protein 1 isoform X1 [K08727]
* 105095932: interferon alpha-14-like [K05414]
* IFNB1 (105095933): interferon beta [K05415]
* MAVS (105096015): mitochondrial antiviral-signaling protein isoform X1 [K12648]
* RNASEL (105096236): 2-5A-dependent ribonuclease isoform X1 [K01165]
* PANX1 (105096544): pannexin-1 [K03443]
* BRCC3 (105096837): lys-63-specific deubiquitinase BRCC36 isoform X3 [K11864; EC 3.4.19.-]
* PLCB2 (105096910): LOW QUALITY PROTEIN: 1-phosphatidylinositol 4,5-bisphosphate phosphodiesterase beta-2 [K05858; EC 3.1.4.11]
* IRAK4 (105097094): interleukin-1 receptor-associated kinase 4 [K04733; EC 2.7.11.1]
* ATG5 (105097135): autophagy protein 5 isoform X1 [K08339]
* NOD2 (105097522): nucleotide-binding oligomerization domain-containing protein 2 isoform X1 [K10165]
* CCL5 (105097869): C-C motif chemokine 5 [K12499]
* STING1 (105098117): stimulator of interferon response cGAMP interactor 1 [K12654]
* SUGT1 (105098492): protein SGT1 homolog [K12795]
* IKBKE (105098613): inhibitor of nuclear factor kappa-B kinase subunit epsilon [K07211; EC 2.7.11.10]
* XIAP (105098886): E3 ubiquitin-protein ligase XIAP isoform X2 [K04725; EC 2.3.2.27]
* CASP8 (105099181): caspase-8 [K04398; EC 3.4.22.61]
* TRAF5 (105099319): TNF receptor-associated factor 5 isoform X1 [K09849]
* MEFV (105099760): pyrin [K12803]
* IRF3 (105100198): interferon regulatory factor 3 isoform X1 [K05411]
* CASP1 (105100418): caspase-1 [K01370; EC 3.4.22.36]
* 105100419: caspase-13 [K04394; EC 3.4.22.57, 3.4.22.64]
* MAPK9 (105100625): mitogen-activated protein kinase 9 isoform X1 [K04440; EC 2.7.11.24]
* RBCK1 (105100807): ranBP-type and C3HC4-type zinc finger-containing protein 1 isoform X2 [K10630; EC 2.3.2.31]
* BCL2L1 (105100821): bcl-2-like protein 1 isoform X2 [K04570]
* TAB2 (105100906): TGF-beta-activated kinase 1 and MAP3K7-binding protein 2 isoform X1 [K04404]
* PLCB1 (105101292): 1-phosphatidylinositol 4,5-bisphosphate phosphodiesterase beta-1 isoform X1 [K05858; EC 3.1.4.11]
* MAPK13 (105101337): mitogen-activated protein kinase 13 isoform X2 [K04441; EC 2.7.11.24]
* MAPK14 (105101338): mitogen-activated protein kinase 14 isoform X1 [K04441; EC 2.7.11.24]
* ITPR3 (105101373): inositol 1,4,5-trisphosphate receptor type 3 isoform X1 [K04960]
* PLCB4 (105101500): 1-phosphatidylinositol 4,5-bisphosphate phosphodiesterase beta-4 isoform X1 [K05858; EC 3.1.4.11]
* PLCB3 (105101545): 1-phosphatidylinositol 4,5-bisphosphate phosphodiesterase beta-3 isoform X4 [K05858; EC 3.1.4.11]
* CYBB (105101594): cytochrome b-245 heavy chain [K21421; EC 1.-.-.-]
* TP53BP1 (105101725): TP53-binding protein 1 isoform X1 [K20915]
* CTSB (105101888): cathepsin B isoform X1 [K01363; EC 3.4.22.1]
* OAS1 (105101979): 2'-5'-oligoadenylate synthase 1 [K14216; EC 2.7.7.84]
* ITPR2 (105102013): inositol 1,4,5-trisphosphate receptor type 2 [K04959]
* 105102014: guanylate-binding protein 1/3/4/7 [K20899]
* RNF31 (105102415): E3 ubiquitin-protein ligase RNF31 [K11974; EC 2.3.2.31]
* IRF9 (105102416): interferon regulatory factor 9 [K04693]
* RIPK3 (105102433): receptor-interacting serine/threonine-protein kinase 3 isoform X1 [K08847; EC 2.7.11.1]
* TRPM7 (105102459): transient receptor potential cation channel subfamily M member 7 [K04982; EC 2.7.11.1]
* P2RX7 (105102501): P2X purinoceptor 7 [K05220]
* RELA (105102595): transcription factor p65 isoform X1 [K04735]
* 105102711: guanylate-binding protein 1/3/4/7 [K20899]
* MAPK3 (105102769): mitogen-activated protein kinase 3 [K04371; EC 2.7.11.24]
* GABARAP (105103045): gamma-aminobutyric acid receptor-associated protein [K08341]
* TRAF3 (105103454): TNF receptor-associated factor 3 isoform X1 [K03174]
* HSP90AA1 (105103462): heat shock protein HSP 90-alpha [K04079]
* TRPM2 (105103997): transient receptor potential cation channel subfamily M member 2 isoform X1 [K04977; EC 3.6.1.13]
* NLRP3 (105104203): NACHT, LRR and PYD domains-containing protein 3 isoform X1 [K12800]
* FADD (105104389): LOW QUALITY PROTEIN: FAS-associated death domain protein [K02373]
* TLR4 (105104576): toll-like receptor 4 isoform X1 [K10160]
* MAP1LC3B (105104671): microtubule-associated proteins 1A/1B light chain 3B [K10435]
* 105104683: cytochrome b-245 light chain isoform X3 [K08009]
* DHX33 (105104780): ATP-dependent RNA helicase DHX33 [K17820; EC 5.6.2.6]
* NLRP1 (105104784): NACHT, LRR and PYD domains-containing protein 1 isoform X5 [K12798]
* SHARPIN (105105007): sharpin isoform X1 [K20894]
* 105105181: cathelicidin antimicrobial peptide [K13916]
* TXN2 (105105211): thioredoxin, mitochondrial [K03671]
* ATG16L1 (105105240): autophagy-related protein 16-1 isoform X1 [K17890]
* IRF7 (105105431): interferon regulatory factor 7 [K09447]
* 105105457: LOW QUALITY PROTEIN: interferon alpha-1-like [K05414]
* 105105461: LOW QUALITY PROTEIN: interferon alpha-14-like [K05414]
* 105105541: interferon alpha-1-like [K05414]
* GSDMD (105105691): gasdermin-D isoform X1 [K20917]
* NLRP6 (105105740): NACHT, LRR and PYD domains-containing protein 6 isoform X2 [K20863]
* TXNIP (105105888): thioredoxin-interacting protein [K20910]
* PKN1 (105105969): serine/threonine-protein kinase N1 [K06071; EC 2.7.11.13]
* CARD9 (105106036): caspase recruitment domain-containing protein 9 [K12794]
* TRAF2 (105106196): TNF receptor-associated factor 2 isoform X1 [K03173; EC 2.3.2.27]
* NLRP7 (105106335): LOW QUALITY PROTEIN: NACHT, LRR and PYD domains-containing protein 7 [K20864]
* 105106592: cathelicidin antimicrobial peptide [K13916]
* IKBKG (105106603): NF-kappa-B essential modulator isoform X1 [K07210]
* TRAF6 (105106823): TNF receptor-associated factor 6 [K03175; EC 2.3.2.27]
* MFN2 (105107041): mitofusin-2 isoform X1 [K06030; EC 3.6.5.-]
* JAK1 (105107124): tyrosine-protein kinase JAK1 [K11217; EC 2.7.10.2]
* 116149219: beta-defensin 103 [K23126]
* 116156951: guanylate-binding protein 1/3/4/7 [K20899]
* 116158223: cathelicidin antimicrobial peptide [K13916]
* 116158224: cathelicidin antimicrobial peptide [K13916]
* 116158243: growth-regulated alpha protein-like [K05505]
* 116158247: growth-regulated alpha protein-like [K05505]
* 116158346: cathelicidin antimicrobial peptide [K13916]
* 116158347: cathelicidin antimicrobial peptide [K13916]

Compounds on the reference map, across all species
ATP; Calcium cation; L-Homocysteine; Potassium cation; Nitric oxide; D-myo-Inositol 1,4,5-trisphosphate

This pathway is NOD-like receptor signaling pathway - Camelus dromedarius (Arabian camel).
KEGG pathway cdk04621
Class: Organismal Systems > Immune system

Specific families of pattern recognition receptors are responsible for detecting various pathogens and generating innate immune responses. The intracellular NOD-like receptor (NLR) family contains more than 20 members in mammals and plays a pivotal role in the recognition of intracellular ligands. NOD1 and NOD2, two prototypic NLRs, sense the cytosolic presence of the bacterial peptidoglycan fragments that escaped from endosomal compartments, driving the activation of NF-{kappa}B and MAPK, cytokine production and apoptosis. On the other hand, a different set of NLRs induces caspase-1 activation through the assembly of multiprotein complexes called inflammasomes. The activated of caspase-1 regulates maturation of the pro-inflammatory cytokines IL-1B, IL-18 and drives pyroptosis.

Related pathways
* MAPK signaling pathway; NF-kappa B signaling pathway; Autophagy - animal; Toll-like receptor signaling pathway
